Clusters of the STRING functional association network
Organism: Clostridium baratii

Diol catabolic process, and Cell division site: dhaB, gldB, dhaB3, dhaB4, AQM59836.1
Mixed, incl. Uncharacterized transporter YisQ, and Organic hydroxy compound transport: AQM60773.1, AQM60960.1, AQM61099.1, AQM59243.1, NPD11_RS06365
Mixed, incl. Thiamine metabolism, and Iron hydrogenase: AQM60963.1, AQM59427.1, AQM60659.1, AQM61171.1, AQM59575.1, AQM60077.1, thiD, thiM, thiE, AQM59690.1, AQM60037.1, AQM60523.1, hydE, hydG, hydG-2, hydF, tenA
Mixed, incl. Biotin and Thiamin Synthesis associated domain, and Iron hydrogenase: AQM60963.1, AQM59427.1, AQM60659.1, AQM61171.1, AQM60037.1, AQM60523.1, hydE, hydG, hydG-2, hydF
Biotin and Thiamin Synthesis associated domain, and Acetolactate synthase/Transcription factor NikR, C-terminal: AQM60523.1, hydE, hydG, hydG-2, hydF
Thiamine biosynthetic process: AQM60077.1, thiD, thiM, thiE, tenA
Mostly uncharacterized, incl. SsuA/THI5-like, and Ubiquinone and other terpenoid-quinone biosynthesis: AQM58720.1, AQM61384.1, AQM61207.1, AQM59637.1, AQM60472.1, AQM59507.1, AQM60369.1, AQM59155.1, AQM60376.1, AQM61208.1, NPD11_RS07505, NPD11_RS07500, NPD11_RS07495, NPD11_RS07490, NPD11_RS07480, NPD11_511, NPD11_RS05850, NPD11_RS05485, NPD11_RS05480, NPD11_RS05475, ubiX, NPD11_RS05465, NPD11_RS05460, lpdD, NPD11_RS05335, NPD11_946, NPD11_RS05320, NPD11_RS05315, NPD11_RS05310, NPD11_RS05305, NPD11_RS05300, NPD11_RS05075, NPD11_RS05070
Mixed, incl. SsuA/THI5-like, and Ubiquinone and other terpenoid-quinone biosynthesis: AQM58720.1, AQM61384.1, AQM61207.1, AQM59637.1, AQM60472.1, AQM59507.1, AQM60369.1, AQM59155.1, AQM60376.1, AQM61208.1, NPD11_RS05850, NPD11_RS05485, NPD11_RS05480, NPD11_RS05475, ubiX, NPD11_RS05465, NPD11_RS05460, lpdD, NPD11_RS05335, NPD11_946, NPD11_RS05320, NPD11_RS05315, NPD11_RS05310, NPD11_RS05305, NPD11_RS05300, NPD11_RS05075, NPD11_RS05070
Mixed, incl. SsuA/THI5-like, and Ubiquinone and other terpenoid-quinone biosynthesis: AQM58720.1, AQM61384.1, AQM61207.1, AQM59637.1, AQM60472.1, AQM59507.1, NPD11_RS05485, NPD11_RS05480, NPD11_RS05475, ubiX, NPD11_RS05465, NPD11_RS05460, lpdD, NPD11_RS05335, NPD11_946, NPD11_RS05320, NPD11_RS05315, NPD11_RS05310, NPD11_RS05305, NPD11_RS05300, NPD11_RS05075, NPD11_RS05070
Mixed, incl. Ubiquinone and other terpenoid-quinone biosynthesis, and Cell death: AQM58720.1, AQM61384.1, AQM61207.1, AQM59637.1, AQM60472.1, AQM59507.1, NPD11_RS05485, NPD11_RS05480, NPD11_RS05475, ubiX, NPD11_RS05465, NPD11_RS05460, lpdD, NPD11_RS05075, NPD11_RS05070
Cell death, and NMT1/THI5 like: AQM61384.1, AQM61207.1, AQM59637.1, AQM60472.1, AQM59507.1
Mixed, incl. RF-1 domain, and Methyltransferase small domain: AQM60174.1, AQM60122.1, prfA, prmC, zupT
Ubiquinone and other terpenoid-quinone biosynthesis, and NMT1-like family: NPD11_RS05485, NPD11_RS05480, NPD11_RS05475, ubiX, NPD11_RS05465, NPD11_RS05460
Mixed, incl. NMT1-like family, and Cation-transporting P-type ATPase, C-terminal: NPD11_RS05320, NPD11_RS05315, NPD11_RS05310, NPD11_RS05305, NPD11_RS05300
Mixed, incl. Oxidoreductase activity, acting on single donors with incorporation of molecular oxygen, and Oxidoreductase activity, acting on NAD(P)H: AQM60369.1, AQM59155.1, AQM60376.1, AQM61208.1, NPD11_RS05850
Mixed, incl. Flavin reductase like domain, and Purine nucleobase transport: NPD11_RS07505, NPD11_RS07500, NPD11_RS07495, NPD11_RS07490, NPD11_RS07480, NPD11_511
Mixed, incl. Secondary active transmembrane transporter activity, and Anion channel activity: AQM61066.1, AQM58753.1, AQM61509.1, AQM58803.1, AQM61270.1, AQM61172.1, AQM58658.1, AQM58965.1, sspC2, AQM60817.1, ycdZ, AQM60345.1, AQM61339.1, AQM60858.1, AQM59324.1, AQM60470.1, mtnN, AQM59129.1, AQM59825.1, AQM60662.1, AQM60505.1, AQM59713.1, AQM61242.1, AQM61403.1, mtnN-2, AQM59927.1, AQM59910.1, AQM59648.1, AQM59314.1, AQM60445.1, AQM59171.1, agcS, AQM58851.1, agcS-2, NPD11_RS07445, NPD11_RS07255, NPD11_RS07250, NPD11_RS07245, NPD11_RS07235, NPD11_RS07230, NPD11_RS07225, NPD11_RS07215, NPD11_RS07210, NPD11_RS07205, NPD11_RS09725, NPD11_RS09720, NPD11_RS09715, NPD11_RS09710, NPD11_RS09705
Mixed, incl. Anion transmembrane transporter activity, and Amino acid salvage: AQM61509.1, AQM60817.1, ycdZ, AQM60345.1, AQM61339.1, AQM60858.1, AQM59324.1, AQM60470.1, mtnN, AQM59129.1, AQM59825.1, AQM60662.1, AQM60505.1, AQM59713.1, AQM61242.1, AQM61403.1, mtnN-2, AQM59927.1, AQM59910.1, AQM59648.1, AQM59314.1, AQM60445.1, AQM59171.1, agcS, AQM58851.1, agcS-2, NPD11_RS07445, NPD11_RS09725, NPD11_RS09720, NPD11_RS09715, NPD11_RS09710, NPD11_RS09705
Mixed, incl. Secondary active transmembrane transporter activity, and Amino acid salvage: AQM61509.1, AQM59324.1, AQM60470.1, mtnN, AQM59129.1, AQM59825.1, AQM60662.1, AQM60505.1, AQM59713.1, AQM61242.1, AQM61403.1, mtnN-2, AQM59927.1, AQM59910.1, AQM59648.1, AQM59314.1, AQM60445.1, AQM59171.1, agcS, AQM58851.1, agcS-2, NPD11_RS07445, NPD11_RS09725, NPD11_RS09720, NPD11_RS09715, NPD11_RS09710, NPD11_RS09705
Mixed, incl. Anion transmembrane transporter activity, and Bacterial PH domain: AQM61509.1, AQM59324.1, AQM60470.1, AQM60662.1, AQM60505.1, AQM59713.1, AQM61242.1, AQM61403.1, AQM60445.1, AQM59171.1, agcS, AQM58851.1, agcS-2, NPD11_RS07445, NPD11_RS09725, NPD11_RS09720, NPD11_RS09715, NPD11_RS09710, NPD11_RS09705
Mixed, incl. Anion transmembrane transporter activity, and UPF0735 ACT domain-containing protein: AQM61509.1, AQM59324.1, AQM60470.1, AQM60662.1, AQM60505.1, AQM59713.1, AQM61242.1, AQM61403.1, AQM60445.1, AQM59171.1, agcS, AQM58851.1, agcS-2, NPD11_RS07445
Mixed, incl. Alanine transport, and Anion channel activity: AQM59324.1, AQM60470.1, AQM59171.1, agcS, AQM58851.1, agcS-2, NPD11_RS07445
Mixed, incl. UPF0735 ACT domain-containing protein, and Creatinase/Aminopeptidase P/Spt16, N-terminal: AQM61509.1, AQM60662.1, AQM60505.1, AQM59713.1, AQM61242.1, AQM61403.1, AQM60445.1
Bacterial PH domain, and Amino acid transport: NPD11_RS09725, NPD11_RS09720, NPD11_RS09715, NPD11_RS09710, NPD11_RS09705
Mixed, incl. Amino acid salvage, and HNH nucleases: mtnN, AQM59129.1, AQM59825.1, mtnN-2, AQM59927.1, AQM59910.1, AQM59648.1, AQM59314.1
Mixed, incl. Chloride channel, core, and Glyoxalase/Bleomycin resistance protein/Dioxygenase superfamily: AQM60817.1, ycdZ, AQM60345.1, AQM61339.1, AQM60858.1
Mostly uncharacterized, incl. ArgJ-like domain superfamily, and ECF transporter, substrate-specific component: AQM61066.1, AQM58753.1, AQM58803.1, AQM61270.1, AQM61172.1, AQM58658.1, AQM58965.1, sspC2, NPD11_RS07255, NPD11_RS07250, NPD11_RS07245, NPD11_RS07235, NPD11_RS07230, NPD11_RS07225, NPD11_RS07215, NPD11_RS07210, NPD11_RS07205
Mixed, incl. Aldo/keto reductase family, and Probable zinc-binding domain: AQM61172.1, NPD11_RS07255, NPD11_RS07250, NPD11_RS07245, NPD11_RS07235, NPD11_RS07230, NPD11_RS07225, NPD11_RS07215, NPD11_RS07210, NPD11_RS07205
Mixed, incl. Probable zinc-binding domain, and HTH ArsR-type DNA-binding domain: NPD11_RS07255, NPD11_RS07250, NPD11_RS07245, NPD11_RS07235, NPD11_RS07230
Mixed, incl. ArgJ-like domain superfamily, and ECF transporter, substrate-specific component: AQM61066.1, AQM58753.1, AQM58803.1, AQM61270.1, AQM58658.1, AQM58965.1, sspC2
Mostly uncharacterized, incl. Zinc-ribbon domain, and Aminoglycan catabolic process: AQM60921.1, AQM58969.1, AQM59734.1, AQM61155.1, AQM60533.1, AQM58949.1, AQM59558.1, AQM58913.1, AQM59240.1, AQM61178.1, AQM60782.1, pcp, AQM60968.1, AQM60833.1, AQM61252.1, AQM60413.1, AQM60270.1, AQM58972.1, AQM59241.1, AQM59213.1, AQM61474.1, NPD11_RS07455, NPD11_RS07450, NPD11_RS07120, NPD11_RS07115, NPD11_RS07110, NPD11_RS07105, NPD11_RS07100, NPD11_RS07095, NPD11_RS07090, NPD11_RS05675, NPD11_RS05670, NPD11_RS05665, NPD11_RS05660
Mostly uncharacterized, incl. Zinc-ribbon domain, and FMN binding: AQM60921.1, AQM58969.1, AQM58913.1, AQM59240.1, AQM61178.1, AQM60782.1, pcp, AQM60968.1, AQM60833.1, AQM61252.1, AQM60413.1, AQM60270.1, AQM58972.1, AQM59241.1, AQM59213.1, AQM61474.1, NPD11_RS07455, NPD11_RS07450, NPD11_RS07120, NPD11_RS07115, NPD11_RS07110, NPD11_RS07105, NPD11_RS07100, NPD11_RS07095, NPD11_RS07090, NPD11_RS05675, NPD11_RS05670, NPD11_RS05665, NPD11_RS05660
Mixed, incl. Zinc-ribbon domain, and FMN binding: AQM60921.1, AQM58969.1, AQM60270.1, AQM58972.1, AQM59241.1, AQM59213.1, AQM61474.1, NPD11_RS07455, NPD11_RS07450, NPD11_RS07120, NPD11_RS07115, NPD11_RS07110, NPD11_RS07105, NPD11_RS07100, NPD11_RS07095, NPD11_RS07090
Mixed, incl. Zinc-ribbon domain, and Ami_3: NPD11_RS07120, NPD11_RS07115, NPD11_RS07110, NPD11_RS07105, NPD11_RS07100, NPD11_RS07095, NPD11_RS07090
Catalytic activity, acting on DNA, and Homologous recombination: AQM60591.1, polA, AQM60384.1, AQM59524.1, recQ, AQM60454.1, AQM59765.1, ligA, pcrA, AQM60099.1, AQM58933.1, rpoC, rpoB, AQM58986.1, rpoZ, AQM59931.1, sbcD, addA, addB, gyrA, gyrB, AQM59390.1, recF, AQM61417.1, dnaN, dnaA, dnaB, AQM60357.1, dnaX, AQM61071.1, recR, AQM61352.1, AQM58789.1, ssb-2, dnaE, polC, AQM59815.1, recA, recQ-2, greA-2, AQM60941.1, dinB, holA, recO, dnaG, rpoD, AQM61409.1, lexA, NPD11_RS08485, NPD11_RS07945, NPD11_RS07315, topB, NPD11_RS06210, NPD11_RS06075, NPD11_RS09965, NPD11_RS06030, ssb-3, NPD11_RS05180, NPD11_RS05080
Mixed, incl. DNA replication, and Chromosome organization: AQM60591.1, polA, recQ, AQM60454.1, AQM58933.1, rpoC, rpoB, AQM58986.1, rpoZ, AQM59931.1, sbcD, addA, addB, gyrA, gyrB, AQM59390.1, recF, AQM61417.1, dnaN, dnaA, dnaB, AQM60357.1, dnaX, AQM61071.1, recR, AQM61352.1, AQM58789.1, ssb-2, dnaE, polC, recA, recQ-2, greA-2, AQM60941.1, dinB, holA, recO, dnaG, rpoD, AQM61409.1, lexA, NPD11_RS08485, NPD11_RS07945, NPD11_RS07315, topB, NPD11_RS06075, NPD11_RS09965, NPD11_RS06030, ssb-3, NPD11_RS05180, NPD11_RS05080
Mixed, incl. Transcription corepressor activity, and Carboxypeptidase activity: AQM60921.1, AQM58969.1, AQM60270.1, AQM58972.1, AQM59241.1
Mixed, incl. ATP-dependent activity, acting on DNA, and RNA polymerase: AQM60591.1, polA, recQ, AQM60454.1, AQM58933.1, rpoC, rpoB, rpoZ, AQM59931.1, sbcD, addA, addB, AQM60357.1, AQM61352.1, AQM58789.1, recA, recQ-2, greA-2, dinB, rpoD, AQM61409.1, lexA, NPD11_RS08485, NPD11_RS07945, topB, NPD11_RS06075, NPD11_RS09965, NPD11_RS06030
Mostly uncharacterized, incl. YxeA-like superfamily, and LysR substrate binding domain: AQM58913.1, AQM59240.1, AQM61178.1, AQM60782.1, pcp, AQM60968.1, AQM60833.1, AQM61252.1, AQM60413.1, NPD11_RS05675, NPD11_RS05670, NPD11_RS05665, NPD11_RS05660
Mixed, incl. YxeA-like superfamily, and Cellular modified amino acid catabolic process: AQM58913.1, AQM59240.1, AQM61178.1, AQM60782.1, pcp, AQM60968.1, AQM60833.1
